Organism: Cardamine hirsuta
Source: MapMan bin assignment (PLAZA 5.0)

Genes assigned to this bin (8):
CARHR078550, CARHR003860, CARHR063950, CARHR171100, CARHR215190, CARHR127330, CARHR144230, CARHR179380

MapMan bin: External stimuli response > virus > virus movement > plasmodesmal protein (PDLP)
Identifier: 26.11.1.1
Parent bin: External stimuli response > virus > virus movement
